A KEGG organism pathway
Organism: Glaciecola sp. 4H-3-7+YE-5 (Prokaryotes > Bacteria > other Gammaproteobacteria > Glaciecola)
Genes are placed on KEGG's reference pathway by orthology. The organism may not use every step.

Reactions:
  4-Cresol => 4-Hydroxybenzaldehyde. 4-Cresol + 4 Oxidized azurin + H2O <=> 4-Hydroxybenzaldehyde + 4 Reduced azurin + 4 H+ (R02675, EC 1.17.9.1). Catalysed by 4-cresol dehydrogenase (hydroxylating) flavoprotein subunit: Glaag_3201.
  3-Chloro-2-methyldienelactone => 3-Chloro-2-methylmaleylacetate. 3-Chloro-2-methyldienelactone + H2O <=> 3-Chloro-2-methylmaleylacetate (R09220, EC 3.1.1.45). Catalysed by carboxymethylenebutenolidase: Glaag_2784.
  2-Chloro-5-methyl-cis-dienelactone => 2-Chloro-5-methylmaleylacetate. 2-Chloro-5-methyl-cis-dienelactone + H2O <=> 2-Chloro-5-methylmaleylacetate (R09222, EC 3.1.1.45). Catalysed by carboxymethylenebutenolidase: Glaag_2784.
  2,4-Dimethylphenol => 4-Hydroxy-3-methylbenzaldehyde. 2,4-Dimethylphenol + 4 Oxidized azurin + H2O <=> 4-Hydroxy-3-methylbenzaldehyde + 4 Reduced azurin + 4 H+ (R11194, EC 1.17.9.1). Catalysed by 4-cresol dehydrogenase (hydroxylating) flavoprotein subunit: Glaag_3201.

Compounds on the reference map, across all species:
Succinyl-CoA; 4-Hydroxybenzoate; Benzoate; 3,4-Dihydroxybenzoate; Benzaldehyde; Benzoyl-CoA; Benzyl alcohol; 3-Hydroxybenzoate; 4-Hydroxybenzaldehyde; Toluene; 3-Cresol; 4-Cresol; o-Cresol; 4-Sulfobenzoate; 2,3-Dihydroxytoluene; 3-Hydroxybenzaldehyde; 3-Hydroxybenzyl alcohol; 3-Methyl-cis,cis-hexadienedioate; 3-Methylmuconolactone; 4-Methylmuconolactone; Toluene-cis-dihydrodiol; Toluene-4-sulfonate; 4-Sulfobenzyl alcohol; 4-Sulfobenzaldehyde; 4-Methylcatechol; Benzylsuccinate; Benzylsuccinyl-CoA; E-Phenylitaconyl-CoA; (2S)-[(R)-Hydroxy(phenyl)methyl]succinyl-CoA; (S)-2-Benzoylsuccinyl-CoA; 2,4-Dimethylphenol; 2,4-Dichlorotoluene; 4,6-Dichloro-3-methyl-cis-1,2-dihydroxycyclohexa-3,5-diene; 4,6-Dichloro-3-methylcatechol; 3,5-Dichloro-2-methylmuconate; 2-Chloro-5-methyl-cis-dienelactone; 2-Chloro-5-methylmaleylacetate; 5-Methylmaleylacetate; 2-Methyl-3-oxoadipate; 3,5-Dichloro-2-methylmuconolactone; 3-Chloro-2-methyldienelactone; 3-Chloro-2-methylmaleylacetate; 4-Methyl-3-oxoadipate-enol-lactone; 4-Methyl-3-oxoadipate; 4-Hydroxy-3-methylbenzaldehyde; 4-Hydroxy-3-methylbenzoate; 4-Hydroxyisophthalate

The pathway described above: Toluene degradation - Glaciecola sp. 4H-3-7+YE-5
KEGG pathway gag00623
Class: Metabolism > Xenobiotics biodegradation and metabolism

Related pathways:
  Benzoate degradation
